Purine metabolism - Thermococcus siculi
KEGG pathway tsl00230
Organism: Thermococcus siculi (Prokaryotes > Archaea > Methanobacteriota > Thermococcus)
Derived from the reference map by orthology, which does not show that the pathway is active here.
Class: Metabolism > Nucleotide metabolism

Adenine ribonucleotide biosynthesis, IMP => ADP,ATP (module M00049, complete in this genome)
Step 1: IMP => N6-(1,2-Dicarboxyethyl)-AMP. GTP + IMP + L-Aspartate <=> GDP + Orthophosphate + N6-(1,2-Dicarboxyethyl)-AMP (R01135, EC 6.3.4.4). Catalysed by adenylosuccinate synthase: A3L11_09440.
Step 2: N6-(1,2-Dicarboxyethyl)-AMP => AMP. N6-(1,2-Dicarboxyethyl)-AMP <=> Fumarate + AMP (R01083, EC 4.3.2.2). Catalysed by adenylosuccinate lyase: A3L11_09550.
Step 3: AMP <=> ADP. ATP + AMP <=> 2 ADP (R00127, EC 2.7.4.3). Catalysed by adenylate kinase: A3L11_04905, A3L11_05295, A3L11_08840; adenylate kinase: A3L11_07480.
Step 4: ADP <=> ATP. ATP + NDP <=> ADP + Nucleoside triphosphate (R00331, EC 2.7.4.6). Catalysed by nucleoside-diphosphate kinase: A3L11_09745.

De novo purine biosynthesis, PRPP + glutamine => IMP (module M00048, partly present)
Step 1: 5-Phospho-alpha-D-ribose 1-diphosphate + L-Glutamine => 5-Phosphoribosylamine. 5-Phosphoribosylamine + Diphosphate + L-Glutamate <=> L-Glutamine + 5-Phospho-alpha-D-ribose 1-diphosphate + H2O (R01072, EC 2.4.2.14). Catalysed by amidophosphoribosyltransferase: A3L11_03810.
Step 2: 5-Phosphoribosylamine => 5'-Phosphoribosylglycinamide. ATP + 5-Phosphoribosylamine + Glycine <=> ADP + Orthophosphate + 5'-Phosphoribosylglycinamide (R04144, EC 6.3.4.13). Catalysed by phosphoribosylamine---glycine ligase: A3L11_03835.
Step 3: 5'-Phosphoribosylglycinamide => 5'-Phosphoribosyl-N-formylglycinamide. Formate + ATP + 5'-Phosphoribosylglycinamide <=> ADP + Orthophosphate + 5'-Phosphoribosyl-N-formylglycinamide (R06974, EC 6.3.1.21). Catalysed by phosphoribosylglycinamide formyltransferase 2: A3L11_03825.
Step 4: 5'-Phosphoribosyl-N-formylglycinamide => 2-(Formamido)-N1-(5'-phosphoribosyl)acetamidine. ATP + 5'-Phosphoribosyl-N-formylglycinamide + L-Glutamine + H2O <=> ADP + Orthophosphate + 2-(Formamido)-N1-(5'-phosphoribosyl)acetamidine + L-Glutamate (R04463, EC 6.3.5.3). Catalysed by phosphoribosylformylglycinamidine synthase subunit PurS: A3L11_03845; phosphoribosylformylglycinamidine synthase subunit PurQ / glutaminase: A3L11_03850; phosphoribosylformylglycinamidine synthase subunit PurL: A3L11_03855.
Step 5: 2-(Formamido)-N1-(5'-phosphoribosyl)acetamidine => Aminoimidazole ribotide. ATP + 2-(Formamido)-N1-(5'-phosphoribosyl)acetamidine <=> ADP + Orthophosphate + Aminoimidazole ribotide (R04208, EC 6.3.3.1). Catalysed by phosphoribosylformylglycinamidine cyclo-ligase: A3L11_03820.
Step 6: Aminoimidazole ribotide => 5-Carboxyamino-1-(5-phospho-D-ribosyl)imidazole. Reaction R07404. No gene is listed for this step.
Step 7: 5-Carboxyamino-1-(5-phospho-D-ribosyl)imidazole <=> 1-(5-Phospho-D-ribosyl)-5-amino-4-imidazolecarboxylate (R07405, EC 5.4.99.18). Catalysed by 5-(carboxyamino)imidazole ribonucleotide mutase: A3L11_03830.
Step 8: 1-(5-Phospho-D-ribosyl)-5-amino-4-imidazolecarboxylate <=> 1-(5'-Phosphoribosyl)-5-amino-4-(N-succinocarboxamide)-imidazole. ATP + 1-(5-Phospho-D-ribosyl)-5-amino-4-imidazolecarboxylate + L-Aspartate <=> ADP + Orthophosphate + 1-(5'-Phosphoribosyl)-5-amino-4-(N-succinocarboxamide)-imidazole (R04591, EC 6.3.2.6). Catalysed by phosphoribosylaminoimidazole-succinocarboxamide synthase: A3L11_03815.
Step 9: 1-(5'-Phosphoribosyl)-5-amino-4-(N-succinocarboxamide)-imidazole <=> 1-(5'-Phosphoribosyl)-5-amino-4-imidazolecarboxamide. 1-(5'-Phosphoribosyl)-5-amino-4-(N-succinocarboxamide)-imidazole <=> Fumarate + 1-(5'-Phosphoribosyl)-5-amino-4-imidazolecarboxamide (R04559, EC 4.3.2.2). Catalysed by adenylosuccinate lyase: A3L11_09550.
Step 10: 1-(5'-Phosphoribosyl)-5-amino-4-imidazolecarboxamide => 1-(5'-Phosphoribosyl)-5-formamido-4-imidazolecarboxamide. Formate + ATP + 1-(5'-Phosphoribosyl)-5-amino-4-imidazolecarboxamide <=> ADP + Orthophosphate + 1-(5'-Phosphoribosyl)-5-formamido-4-imidazolecarboxamide (R06975, EC 6.3.4.23). Catalysed by 5-formaminoimidazole-4-carboxamide-1-(beta)-D-ribofuranosyl 5'-monophosphate synthetase: A3L11_03840, A3L11_03860.
Step 11: 1-(5'-Phosphoribosyl)-5-formamido-4-imidazolecarboxamide <=> IMP. Reaction R01127. No gene is listed for this step.

Guanine ribonucleotide biosynthesis, IMP => GDP,GTP (module M00050, partly present)
Step 1: IMP => Xanthosine 5'-phosphate. IMP + NAD+ + H2O <=> Xanthosine 5'-phosphate + NADH + H+ (R01130, EC 1.1.1.205). Catalysed by IMP dehydrogenase: A3L11_03765.
Step 2: Xanthosine 5'-phosphate => GMP. ATP + Xanthosine 5'-phosphate + Ammonia <=> AMP + Diphosphate + GMP (R01230, EC 6.3.5.2). Catalysed by GMP synthase (glutamine-hydrolysing): A3L11_03865, A3L11_03880. Alternatively: ATP + Xanthosine 5'-phosphate + L-Glutamine + H2O <=> AMP + Diphosphate + GMP + L-Glutamate (R01231, EC 6.3.5.2). Catalysed by GMP synthase (glutamine-hydrolysing): A3L11_03865, A3L11_03880.
Step 3: GMP <=> GDP. Reaction R00332. No gene is listed for this step.
Step 4: GDP <=> GTP. ATP + GDP <=> ADP + GTP (R00330, EC 2.7.4.6). Catalysed by nucleoside-diphosphate kinase: A3L11_09745.

Deoxyribonucleotide biosynthesis, ADP/GDP/CDP/UDP => dATP/dGTP/dCTP/dUTP (module M00053, partly present)
Step 1: ADP => dADP. dADP + Thioredoxin disulfide + H2O <=> Thioredoxin + ADP (R02017, EC 1.17.4.1). Catalysed by ribonucleoside-diphosphate reductase alpha chain: A3L11_03465.
Step 2: dADP <=> dATP. ATP + dADP <=> ADP + dATP (R01137, EC 2.7.4.6). Catalysed by nucleoside-diphosphate kinase: A3L11_09745.
Step 3: New starting compound: GDP => dGDP. dGDP + Thioredoxin disulfide + H2O <=> GDP + Thioredoxin (R02019, EC 1.17.4.1). Catalysed by ribonucleoside-diphosphate reductase alpha chain: A3L11_03465.
Step 4: dGDP <=> dGTP. ATP + dGDP <=> ADP + dGTP (R01857, EC 2.7.4.6). Catalysed by nucleoside-diphosphate kinase: A3L11_09745.
Step 5: New starting compound: CDP => dCDP. dCDP + Thioredoxin disulfide + H2O <=> Thioredoxin + CDP (R02024, EC 1.17.4.1). Catalysed by ribonucleoside-diphosphate reductase alpha chain: A3L11_03465.
Step 6: dCDP => dCTP. ATP + dCDP <=> ADP + dCTP (R02326, EC 2.7.4.6). Catalysed by nucleoside-diphosphate kinase: A3L11_09745.
Step 7: New starting compound: UDP => dUDP. dUDP + Thioredoxin disulfide + H2O <=> Thioredoxin + UDP (R02018, EC 1.17.4.1). Catalysed by ribonucleoside-diphosphate reductase alpha chain: A3L11_03465.
Step 8: dUDP => dUTP. ATP + dUDP <=> ADP + dUTP (R02331, EC 2.7.4.6). Catalysed by nucleoside-diphosphate kinase: A3L11_09745.

Guanine ribonucleotide degradation, GMP => Urate (module M00959, partly present)
Step 1: GMP => Guanosine. GMP + H2O <=> Guanosine + Orthophosphate (R01227, EC 3.1.3.5). Catalysed by 5'/3'-nucleotidase: A3L11_07665.
Step 2: Guanosine <=> Guanine. Guanosine + Orthophosphate <=> Guanine + alpha-D-Ribose 1-phosphate (R02147, EC 2.4.2.15). Catalysed by guanosine phosphorylase: A3L11_05085.
Step 3: Guanine => Xanthine. Guanine + H2O <=> Xanthine + Ammonia (R01676, EC 3.5.4.3). Catalysed by guanine deaminase: A3L11_00340.
Step 4: Xanthine => Urate. Reaction R02103 or R02107. No gene is listed for this step.

Further reactions
IMP => Inosine. IMP + H2O <=> Inosine + Orthophosphate (R01126, EC 3.1.3.5). Catalysed by 5'/3'-nucleotidase: A3L11_07665.
AMP => Adenosine. AMP + H2O <=> Adenosine + Orthophosphate (R00183, EC 3.1.3.5). Catalysed by 5'/3'-nucleotidase: A3L11_07665.
D-Ribose 5-phosphate => 5-Phospho-alpha-D-ribose 1-diphosphate. ATP + D-Ribose 5-phosphate <=> AMP + 5-Phospho-alpha-D-ribose 1-diphosphate (R01049, EC 2.7.6.1). Catalysed by ribose-phosphate pyrophosphokinase: A3L11_00285.
dAMP <=> dADP. ATP + dAMP <=> ADP + dADP (R01547, EC 2.7.4.3). Catalysed by adenylate kinase: A3L11_04905, A3L11_05295, A3L11_08840; adenylate kinase: A3L11_07480.
dAMP <=> Deoxyadenosine. dAMP + H2O <=> Deoxyadenosine + Orthophosphate (R02088, EC 3.1.3.5). Catalysed by 5'/3'-nucleotidase: A3L11_07665.
AMP => Adenine. AMP + Orthophosphate <=> Adenine + D-Ribose 1,5-bisphosphate (R10836, EC 2.4.2.57). Catalysed by AMP phosphorylase: A3L11_10085.
Xanthosine 5'-phosphate => Xanthosine. Xanthosine 5'-phosphate + H2O <=> Xanthosine + Orthophosphate (R02719, EC 3.1.3.5). Catalysed by 5'/3'-nucleotidase: A3L11_07665.
Carbamoyl phosphate => HCO3- + Ammonia. ATP + Ammonia + HCO3- <=> ADP + Carbamoyl phosphate + H2O (R00150, EC 2.7.2.2). Catalysed by carbamate kinase: A3L11_01765.
ADP => P1,P4-Bis(5'-adenosyl)tetraphosphate. ADP + ATP <=> Orthophosphate + P1,P4-Bis(5'-adenosyl)tetraphosphate (R00126, EC 2.7.7.53). Catalysed by ATP adenylyltransferase: A3L11_04520, A3L11_06875.
ATP => ADP. ATP + H2O <=> ADP + Orthophosphate (R00086, EC 3.6.1.15). Catalysed by nucleoside-triphosphatase: A3L11_09570.
ATP => 3',5'-Cyclic AMP. ATP <=> 3',5'-Cyclic AMP + Diphosphate (R00089, EC 4.6.1.1). Catalysed by adenylate cyclase, class 2: A3L11_06460, A3L11_08120.
dGTP => dGMP. dGTP + H2O <=> dGMP + Diphosphate (R01855, EC 3.6.1.-). Catalysed by XTP/dITP diphosphohydrolase: A3L11_02400.
dGMP <=> Deoxyguanosine. dGMP + H2O <=> Deoxyguanosine + Orthophosphate (R01968, EC 3.1.3.5). Catalysed by 5'/3'-nucleotidase: A3L11_07665.
N6-Succino-2-amino-2'-deoxyadenylate => dZMP. N6-Succino-2-amino-2'-deoxyadenylate <=> dZMP + Fumarate (R12851, EC 4.3.2.2). Catalysed by adenylosuccinate lyase: A3L11_09550.
dZDP => dZTP. dZDP + ATP <=> dZTP + ADP (R12853, EC 2.7.4.6). Catalysed by nucleoside-diphosphate kinase: A3L11_09745.
GTP => 3',5'-Cyclic GMP. GTP <=> 3',5'-Cyclic GMP + Diphosphate (R00434, EC 4.6.1.1). Catalysed by adenylate cyclase, class 2: A3L11_06460, A3L11_08120.
IDP <=> ITP. ATP + IDP <=> ADP + ITP (R00722, EC 2.7.4.6). Catalysed by nucleoside-diphosphate kinase: A3L11_09745.
ITP => IMP. ITP + H2O <=> IMP + Diphosphate (R00720, EC 3.6.1.66). Catalysed by XTP/dITP diphosphohydrolase: A3L11_02400.
alpha-D-Ribose 1-phosphate <=> D-Ribose 5-phosphate (R01057, EC 5.4.2.2, 5.4.2.7). Catalysed by phosphomannomutase / phosphoglucomutase: A3L11_05640; phosphopentomutase: A3L11_03340.
XTP => Xanthosine 5'-phosphate. XTP + H2O <=> Xanthosine 5'-phosphate + Diphosphate (R02720, EC 3.6.1.66). Catalysed by XTP/dITP diphosphohydrolase: A3L11_02400.
dIDP <=> dITP. ATP + dIDP <=> ADP + dITP (R03530, EC 2.7.4.6). Catalysed by nucleoside-diphosphate kinase: A3L11_09745.
dITP => 2'-Deoxyinosine 5'-phosphate. dITP + H2O <=> 2'-Deoxyinosine 5'-phosphate + Diphosphate (R03531, EC 3.6.1.66). Catalysed by XTP/dITP diphosphohydrolase: A3L11_02400.
3'-AMP => Adenosine. 3'-AMP + H2O <=> Adenosine + Orthophosphate (R01562, EC 3.1.3.6). Catalysed by 5'/3'-nucleotidase: A3L11_07665.
Guanosine 3'-phosphate => Guanosine. Guanosine 3'-phosphate + H2O <=> Guanosine + Orthophosphate (R02148, EC 3.1.3.6). Catalysed by 5'/3'-nucleotidase: A3L11_07665.
Sulfate => Adenylyl sulfate. ATP + Sulfate <=> Diphosphate + Adenylyl sulfate (R00529, EC 2.7.7.4). Catalysed by sulfate adenylyltransferase: A3L11_02930.
Adenylyl sulfate => 3'-Phosphoadenylyl sulfate. ATP + Adenylyl sulfate <=> ADP + 3'-Phosphoadenylyl sulfate (R00509, EC 2.7.1.25). Catalysed by adenylylsulfate kinase: A3L11_02905.
Adenylyl sulfate => P1,P4-Bis(5'-adenosyl)tetraphosphate. Adenylyl sulfate + ATP <=> Sulfate + P1,P4-Bis(5'-adenosyl)tetraphosphate (R01618, EC 2.7.7.53). Catalysed by ATP adenylyltransferase: A3L11_04520, A3L11_06875.

Modules complete in this genome
Adenine ribonucleotide biosynthesis, IMP => ADP,ATP (M00049)
PRPP biosynthesis, ribose-5P => PRPP (M00005)
Pentose bisphosphate pathway (nucleoside degradation), archaea, nucleoside/NMP => 3-PGA/glycerone phosphate (M00968)
